A KEGG organism pathway
Organism: Sphingomonas degradans CJ20
The steps and any description are KEGG's general ones. This genome's genes are matched to them by orthology.
Only part of this genome's gene assignments is listed here.

## Reactions
  Itaconate <=> Itaconyl-CoA. ATP + Itaconate + CoA <=> ADP + Orthophosphate + Itaconyl-CoA (R02404, EC 6.2.1.5). Catalysed by succinyl-CoA synthetase alpha subunit: sucD (ACG3SL_00655); succinyl-CoA synthetase beta subunit: sucC (ACG3SL_19275).

Name of this pathway: C5-Branched dibasic acid metabolism - Sphingomonas degradans CJ20
KEGG pathway sder00660
Class: Metabolism > Carbohydrate metabolism
